# Cellular respiration > tricarboxylic acid cycle > citrate synthase

Organism: Secale cereale
Source: MapMan bin assignment (PLAZA 5.0)

Genes assigned to this bin (1):
- GWHGASIY031594

Identifier: 2.3.1
Parent bin: Cellular respiration > tricarboxylic acid cycle
